7,8-dihydroneopterin triphosphate biosynthesis in Clostridium bornimense

Class: Cofactor biosynthesis. Proteins placed by automatic annotation (unreviewed entries).

Sub-pathway: 7,8-dihydroneopterin triphosphate from GTP
Step 1 of 1: GTP cyclohydrolase I (EC 3.5.4.16). Genes: folE (CM240_0234, W6RUY1)
  GTP + H2O = 7,8-dihydroneopterin 3'-triphosphate + formate + H(+) [RHEA:17473]
